Organism: Panicum virgatum
Source: PlantRegMap
Method: promoter motif matches that lie in conserved elements or pass the FunTFBS conservation filter

Targets with a functional binding site (FunTFBS) (30):
Pavir.1KG133300 Pavir.1NG281900 Pavir.1NG303700 Pavir.1NG392500 Pavir.1NG408800 Pavir.1NG497000 Pavir.1NG524900 Pavir.2KG050000 Pavir.2NG023600 Pavir.2NG038000 Pavir.2NG173300 Pavir.2NG579000 Pavir.3KG293500 Pavir.3NG064900 Pavir.5KG112500 Pavir.5KG440600 Pavir.5KG654400 Pavir.5NG143100 Pavir.7KG138400 Pavir.7NG329000 Pavir.7NG347400 Pavir.7NG347500 Pavir.8KG137200 Pavir.8NG019100 Pavir.9NG147000
Pavir.9NG455600 Pavir.J112100 Pavir.J368100 Pavir.J474400 Pavir.J745900

Targets with a motif in a conserved element (138):
Pavir.8KG281100, Pavir.5KG350500, Pavir.9KG451000, Pavir.9KG655700, Pavir.6KG120900, Pavir.5NG547600, Pavir.3NG288300, Pavir.3KG120200, Pavir.2NG547400, Pavir.4KG210300, Pavir.9KG400700, Pavir.6NG139500, Pavir.1KG511400, Pavir.8NG074600, Pavir.6KG156400, Pavir.2NG183800, Pavir.9NG610200, Pavir.1NG293100, Pavir.6KG126400, Pavir.9KG026200, Pavir.5NG277000, Pavir.9KG465800, Pavir.3KG257900, Pavir.5KG164100, Pavir.6KG028600,
Pavir.4NG181100, Pavir.3KG120100, Pavir.8NG055200, Pavir.8KG054200, Pavir.5NG640100, Pavir.2NG215300, Pavir.5NG320200, Pavir.1NG307200, Pavir.9KG392500, Pavir.3KG536000, Pavir.5KG685700, Pavir.2KG525500, Pavir.4KG052300, Pavir.5KG422600, Pavir.J568100, Pavir.5KG597300, Pavir.5KG591500, Pavir.6NG281000, Pavir.3KG295700, Pavir.5NG177100, Pavir.4KG053000, Pavir.2NG551900, Pavir.6NG139600, Pavir.5KG683500, Pavir.9KG527500,
Pavir.9KG273600, Pavir.9NG284700, Pavir.9NG208400, Pavir.4NG197200, Pavir.9KG655600, Pavir.5KG095700, Pavir.3KG321700, Pavir.4NG058700, Pavir.6KG115900, Pavir.5NG387200, Pavir.J275400, Pavir.9NG200100, Pavir.2NG483200, Pavir.7KG377600, Pavir.3KG300400, Pavir.1KG104600, Pavir.9NG610100, Pavir.9NG694100, Pavir.1KG451900, Pavir.1NG425100, Pavir.8NG238400, Pavir.2KG352400, Pavir.1NG086300, Pavir.J527300, Pavir.1NG528400,
Pavir.1KG406800, Pavir.5KG382800, Pavir.3NG176700, Pavir.1KG498900, Pavir.3KG567800, Pavir.2NG494300, Pavir.7NG368900, Pavir.6NG235800, Pavir.2KG259500, Pavir.4NG265300, Pavir.5KG400000, Pavir.6NG236500, Pavir.5KG097700, Pavir.9NG723600, Pavir.4NG058300, Pavir.5KG688600, Pavir.3NG186400, Pavir.3KG493300, Pavir.5KG043800, Pavir.3KG324000, Pavir.9NG110700, Pavir.5NG466100, Pavir.9NG020900, Pavir.3KG324100, Pavir.9KG627400,
Pavir.5KG622000, Pavir.7NG015200, Pavir.1NG247100, Pavir.5KG438500, Pavir.9KG092300, Pavir.9NG647900, Pavir.3NG319200, Pavir.4KG396600, Pavir.3KG262100, Pavir.1KG532900, Pavir.3KG294100, Pavir.9NG648000, Pavir.5NG044300, Pavir.7NG306300, Pavir.8NG125800, Pavir.3KG305100, Pavir.9NG114400, Pavir.9NG564400, Pavir.9KG434900, Pavir.1NG427800, Pavir.6KG317500, Pavir.6NG236600, Pavir.5NG410400, Pavir.1NG407100, Pavir.9NG202400,
Pavir.3KG138400, Pavir.3KG204300, Pavir.9KG597300, Pavir.5KG432100, Pavir.1KG121200, Pavir.4NG239500, Pavir.2NG111700, Pavir.8NG128800, Pavir.7NG029200, Pavir.8KG373300, Pavir.9NG342700, Pavir.3KG225500, Pavir.5NG079000

Regulon: Pavir.5NG432300 targets
